Organism: Pseudoduganella lutea. Proteins placed by automatic annotation (unreviewed entries).

Sub-pathway: protein N(6)-(lipoyl)lysine from octanoyl-[acyl-carrier-protein]
Step 1 of 2: lipoyl(octanoyl) transferase (EC 2.3.1.181). Genes: lipB (EWM63_13375, A0A4P6L779)
  octanoyl-[ACP] + L-lysyl-[protein] = N(6)-octanoyl-L-lysyl-[protein] + holo-[ACP] + H(+) [RHEA:17665]
Step 2 of 2: lipoyl synthase (EC 2.8.1.8). Genes: lipA (EWM63_13380, A0A4P6KYK3)
  [[Fe-S] cluster scaffold protein carrying a second [4Fe-4S](2+) cluster] + N(6)-octanoyl-L-lysyl-[protein] + 2 oxidized [2Fe-2S]-[ferredoxin] + 2 S-adenosyl-L-methionine + 4 H(+) = [[Fe-S] cluster scaffold protein] + N(6)-[(R)-dihydrolipoyl]-L-lysyl-[protein] + 4 Fe(3+) + 2 hydrogen sulfide + 2 5'-deoxyadenosine + 2 L-methionine + 2 reduced [2Fe-2S]-[ferredoxin] [RHEA:16585]

Pathway: protein lipoylation via endogenous pathway (protein modification) in Pseudoduganella lutea.
